16bestgem Fucus serratus MALE: hydrogen sulfide biosynthesis II (mammalian)
Organism: Fucus serratus
5 reactions and 12 genes.

- H2O + L-homocysteine → hydrogen sulfide + 2-oxobutanoate + ammonium in the cytosol. L-Homocysteine hydrogen-sulfide-lyase (deaminating), encoded by F_serratus_M_contig1105_986_1.
- L-cysteine + H2O ⇌ L-serine + hydrogen sulfide in the cytosol. L-Serine hydro-lyase (adding homocysteine), encoded by (F_serratus_M_contig105_510_1) or (F_serratus_M_contig193_5595_1).
- L-cysteine + H2O → pyruvate + hydrogen sulfide + ammonium in the cytosol. cystathionine gamma-lyase, encoded by (F_serratus_M_contig6904_18003_1 and F_serratus_M_contig2835_9134_1) or (F_serratus_M_contig1005_149_1) or (F_serratus_M_contig911_20543_1) or (F_serratus_M_contig1105_986_1) or (F_serratus_M_contig328_10551_1 and F_serratus_M_contig911_20543_1) or (F_serratus_M_contig883_20209_1 and F_serratus_M_contig2557_8225_1 and F_serratus_M_contig3443_11044_1) or (F_serratus_M_contig328_10552_1).
- 2 L-cysteine → hydrogen sulfide + lanthionine in the cytosol. RXN66-534, encoded by (F_serratus_M_contig105_510_1) or (F_serratus_M_contig193_5595_1).
- L-cysteine + L-homocysteine → L-cystathionine + hydrogen sulfide in the cytosol. RXN66-562, encoded by (F_serratus_M_contig105_510_1) or (F_serratus_M_contig193_5595_1).